A KEGG organism pathway
Organism: Paraburkholderia phytofirmans PsJN (Prokaryotes > Bacteria > Betaproteobacteria > Paraburkholderia)
Genes are placed on KEGG's reference pathway by orthology. The organism may not use every step.

## Reaction sequence 1 (genes listed for only part of it)
1) Acetyl-CoA <=> Acetoacetyl-CoA. 2 Acetyl-CoA <=> CoA + Acetoacetyl-CoA (R00238, EC 2.3.1.9). Catalysed by acetyl-CoA C-acetyltransferase: Bphyt_0461, Bphyt_1673, Bphyt_1844, Bphyt_1850, Bphyt_4419.
2) Acetoacetyl-CoA + Acetyl-CoA => (S)-3-Hydroxy-3-methylglutaryl-CoA. Reaction R01978. No gene is listed for this step.
3) (S)-3-Hydroxy-3-methylglutaryl-CoA => Acetoacetate + Acetyl-CoA. (S)-3-Hydroxy-3-methylglutaryl-CoA <=> Acetyl-CoA + Acetoacetate (R01360, EC 4.1.3.4). Catalysed by hydroxymethylglutaryl-CoA lyase: Bphyt_0440, Bphyt_0806, Bphyt_6976.
4) Acetoacetate <=> (R)-3-Hydroxybutanoate. (R)-3-Hydroxybutanoate + NAD+ <=> Acetoacetate + NADH + H+ (R01361, EC 1.1.1.30). Catalysed by 3-hydroxybutyrate dehydrogenase: Bphyt_1393, Bphyt_2411.
5) From the product of step 3: Acetoacetate => Acetone. Acetoacetate <=> Acetone + CO2 (R01366, EC 4.1.1.4). Catalysed by acetoacetate decarboxylase: Bphyt_1567, Bphyt_2412.

## Reaction sequence 2 (genes listed for only part of it)
1) L-Glutamate => 4-Aminobutanoate. Reaction R00261. No gene is listed for this step.
2) 4-Aminobutanoate <=> Succinate semialdehyde. 4-Aminobutanoate + 2-Oxoglutarate <=> Succinate semialdehyde + L-Glutamate (R01648, EC 2.6.1.19). Catalysed by 4-aminobutyrate aminotransferase: Bphyt_4519.
3) Succinate semialdehyde => Succinate. Succinate semialdehyde + NAD+ + H2O <=> Succinate + NADH + H+ (R00713, EC 1.2.1.16). Catalysed by succinate-semialdehyde dehydrogenase / glutarate-semialdehyde dehydrogenase: Bphyt_2203, Bphyt_4518, Bphyt_6109, Bphyt_6931. Alternatively: Succinate semialdehyde + NADP+ + H2O <=> Succinate + NADPH + H+ (R00714, EC 1.2.1.16, 1.2.1.79). Catalysed by succinate-semialdehyde dehydrogenase / glutarate-semialdehyde dehydrogenase: Bphyt_2203, Bphyt_4518, Bphyt_6109, Bphyt_6931.

## Further reactions
- Acetoacetate <=> Acetoacetyl-CoA. Succinyl-CoA + Acetoacetate <=> Succinate + Acetoacetyl-CoA (R00410, EC 2.8.3.5). Catalysed by 3-oxoacid CoA-transferase subunit A: Bphyt_2761; 3-oxoacid CoA-transferase subunit B: Bphyt_2760.
- Acetoacetate => Acetoacetyl-CoA. ATP + Acetoacetate + CoA <=> AMP + Diphosphate + Acetoacetyl-CoA (R01357, EC 6.2.1.16). Catalysed by acetoacetyl-CoA synthetase: Bphyt_4720.
- Propan-2-ol <=> Acetone. Propan-2-ol + NAD+ <=> Acetone + NADH + H+ (R10703, EC 1.1.1.-). Catalysed by alcohol dehydrogenase: Bphyt_5564.
- Methyl acetate => Methanol. Methyl acetate + H2O <=> Acetate + Methanol (R10705, EC 3.1.1.114). Catalysed by methyl acetate hydrolase: Bphyt_6425.
- Succinate <=> Fumarate. Quinone + Succinate <=> Hydroquinone + Fumarate (R02164, EC 1.3.5.1). Catalysed by succinate dehydrogenase flavoprotein subunit: Bphyt_6854; succinate dehydrogenase iron-sulfur subunit: Bphyt_6853; succinate dehydrogenase cytochrome b subunit: Bphyt_6856; succinate dehydrogenase membrane anchor subunit: Bphyt_6855.
- (R)-Malate <=> Pyruvate. (R)-Malate + NAD+ <=> Pyruvate + CO2 + NADH + H+ (R00215, EC 1.1.1.83). Catalysed by tartrate dehydrogenase/decarboxylase / D-malate dehydrogenase: Bphyt_5037, Bphyt_6098.
- Pyruvate => (S)-2-Acetolactate. (S)-2-Acetolactate + CO2 <=> 2 Pyruvate (R00226, EC 2.2.1.6). Catalysed by acetolactate synthase I/II/III large subunit: Bphyt_1248, Bphyt_1328, Bphyt_2119, Bphyt_3885, Bphyt_6335, Bphyt_7065; acetolactate synthase I/III small subunit: Bphyt_1329.
- Butanal => Butanoyl-CoA. Butanal + CoA + NAD+ <=> Butanoyl-CoA + NADH + H+ (R01172, EC 1.2.1.10). Catalysed by acetaldehyde dehydrogenase: Bphyt_1467.
- Butanoyl-CoA => Crotonoyl-CoA. Butanoyl-CoA + FAD <=> FADH2 + Crotonoyl-CoA (R01175, EC 1.3.8.1). Catalysed by butyryl-CoA dehydrogenase: Bphyt_0459.
- Crotonoyl-CoA => Butanoyl-CoA. Butanoyl-CoA + NAD+ <=> Crotonoyl-CoA + NADH + H+ (R01171, EC 1.3.1.44). Catalysed by enoyl-[acyl-carrier protein] reductase / trans-2-enoyl-CoA reductase (NAD+): Bphyt_2012.
- Crotonoyl-CoA <=> (S)-3-Hydroxybutanoyl-CoA. (S)-3-Hydroxybutanoyl-CoA <=> Crotonoyl-CoA + H2O (R03026, EC 4.2.1.17). Catalysed by enoyl-CoA hydratase: Bphyt_3485.
- (S)-3-Hydroxybutanoyl-CoA <=> Acetoacetyl-CoA. (S)-3-Hydroxybutanoyl-CoA + NAD+ <=> Acetoacetyl-CoA + NADH + H+ (R01975, EC 1.1.1.35). Catalysed by 3-hydroxyacyl-CoA dehydrogenase: Bphyt_0662, Bphyt_1926, Bphyt_2736.
- (S)-3-Hydroxybutanoyl-CoA <=> Acetoacetyl-CoA. (S)-3-Hydroxybutanoyl-CoA + NADP+ <=> Acetoacetyl-CoA + NADPH + H+ (R01976, EC 1.1.1.157). Catalysed by 3-hydroxybutyryl-CoA dehydrogenase: Bphyt_1371, Bphyt_6899.
- (R)-3-Hydroxybutanoyl-CoA <=> Acetoacetyl-CoA. (R)-3-Hydroxybutanoyl-CoA + NADP+ <=> Acetoacetyl-CoA + NADPH + H+ (R01977, EC 1.1.1.36). Catalysed by acetoacetyl-CoA reductase: Bphyt_0181, Bphyt_1845, Bphyt_2357, Bphyt_5566.
- (R)-3-Hydroxybutanoyl-CoA <=> Poly-beta-hydroxybutyrate. n (R)-3-Hydroxybutanoyl-CoA <=> Poly-beta-hydroxybutyrate + n CoA (R04254, EC 2.3.1.304). Catalysed by poly[(R)-3-hydroxyalkanoate] polymerase subunit PhaC: Bphyt_1843, Bphyt_5596.
- Poly-beta-hydroxybutyrate <=> (R)-3-((R)-3-Hydroxybutanoyloxy)butanoate. Poly-beta-hydroxybutyrate + H2O <=> Poly[(R)-3-hydroxybutanoate]x + (R)-3-((R)-3-Hydroxybutanoyloxy)butanoate (R05118, EC 3.1.1.75). Catalysed by poly(3-hydroxybutyrate) depolymerase: Bphyt_1238, Bphyt_5598, Bphyt_6896.
- (R)-3-((R)-3-Hydroxybutanoyloxy)butanoate <=> (R)-3-Hydroxybutanoate. (R)-3-((R)-3-Hydroxybutanoyloxy)butanoate + H2O <=> 2 (R)-3-Hydroxybutanoate (R00048, EC 3.1.1.22). Catalysed by hydroxybutyrate-dimer hydrolase: Bphyt_5988.
- Maleic acid <=> Fumarate (R01087, EC 5.2.1.1). Catalysed by maleate isomerase: Bphyt_7135.
- Succinyl-CoA <=> Succinate. Succinyl-CoA + Acetate <=> Acetyl-CoA + Succinate (R10343, EC 2.8.3.18). Catalysed by succinyl-CoA:acetate CoA-transferase: Bphyt_4800.

## Compounds on the reference map, across all species
Pyruvate; Acetyl-CoA; L-Glutamate; 2-Oxoglutarate; Succinate; Succinyl-CoA; Fumarate; Methanol; Butanoyl-CoA; Acetoacetate; Acetone; Succinate semialdehyde; Butanoic acid; Acetoacetyl-CoA; 4-Aminobutanoate; (S)-3-Hydroxy-3-methylglutaryl-CoA; (R)-Malate; Diacetyl; (R)-Acetoin; Crotonoyl-CoA; 4-Hydroxybutanoic acid; (R)-3-Hydroxybutanoate; (S)-3-Hydroxybutanoyl-CoA; Maleic acid; Butanal; (S)-Acetoin; Propan-2-ol; Vinylacetyl-CoA; Glutaconyl-1-CoA; Butanoylphosphate; 2-Hydroxyglutarate; (R,R)-Butane-2,3-diol; (S,S)-Butane-2,3-diol; 2-Hydroxyglutaryl-CoA; (R)-3-Hydroxybutanoyl-CoA; (R)-3-((R)-3-Hydroxybutanoyloxy)butanoate; (S)-2-Acetolactate; 1-Butanol; Poly-beta-hydroxybutyrate; 3-Butynoate; 3-Butyn-1-al; 3-Butyn-1-ol; 4-Hydroxybutyryl-CoA; Methyl acetate; meso-2,3-Butanediol; Propane; Butane

Name of this pathway: Butanoate metabolism - Paraburkholderia phytofirmans PsJN
KEGG pathway bpy00650
Class: Metabolism > Carbohydrate metabolism

## Related pathways
- Glycolysis / Gluconeogenesis; Citrate cycle (TCA cycle); Alanine, aspartate and glutamate metabolism; Arginine and proline metabolism; Pyruvate metabolism; Vitamin B6 metabolism
